pyridoxal 5'-phosphate biosynthesis II

Organism: Eutrema salsugineum
Source: EsalsugineumCyc enzyme list, placed on PMN pathways by enzyme name (computationally predicted pathway/genome database)

Identifier: PWY-6466
Synonyms: vitamin B6 biosynthesis
Pathway class: Vitamin B6 Biosynthesis
Linked pathways: pyridoxal 5'-phosphate -> 4-amino-2-methyl-5-diphosphomethylpyrimidine biosynthesis II; D-glyceraldehyde 3-phosphate -> Glycolysis; D-ribose 5-phosphate -> pentose phosphate pathway (non-oxidative branch); L-glutamine -> L-glutamine biosynthesis I
Evidence in the reference record: experimental
References: PMID 20919991, 15771487, 16157873, 19523954, 14764090, 12271461, 12649274, 9791124

Summary (from the reference record of this pathway):
Pyridoxal-5'-phosphate (PLP, vitamin B6) is an essential cofactor in all living systems [PMID 7748903]. It plays an important role in amino acid and carbohydrate metabolism and has also been implicated in singlet oxygen resistance [PMID 11701851]. Some anaerobic bacteria, such as E. coli, synthsize pyridoxal 5'-phosphate from D-erythrose-4-phosphate and 1-deoxy-D-xylulose 5-phosphate in a multistep pathway, as described in pyridoxal 5'-phosphate biosynthesis I in MetaCyc. However, most bacteria, as well as archaebacteria, fungi, and plants synthesize PLP in a single complex reaction, as described in here. The reaction is catalyzed by the pyridoxal 5'-phosphate synthase complex, a dimeric complex that includes two different subunits [PMID 16030023]. The glutamine hydrolase subunit (encoded by pdxT) catalyzes the hydrolysis of L-glutamine, producing L-glutamate and ammonia [PMID 14585832]. The ammonia is not released from the enzyme - instead, it is channeled to the active site of the synthase subunit (pdxS) by a 100Å tunnel. The synthase subunit (Pdx1, pdxS) condenses the ammonium with D-ribose-5-phosphate and D-glyceraldehyde-3-phosphate in a complex series of reactions and produces pyridoxal 5'-phosphate [PMID 18271580]. The purified proteins have been used in vitro in a reconstituted system [PMID 15771487], and a detailed model for the enzyme's mechanism has been suggested [PMID 17189272, 18271580, 18260082, 18516049].

Reactions in order:
1. aldehydo-D-ribose 5-phosphate + D-glyceraldehyde 3-phosphate + L-glutamine => H+ + pyridoxal 5'-phosphate + L-glutamate + phosphate + 3 H2O (EC 4.3.3.6; RXN-11322)
   enzyme: pyridoxal 5'-phosphate synthase, encoded by THHALV10014160M.G, THHALV10014179M.G, THHALV10017969M.G, THHALV10021182M.G

Genes (4): THHALV10014160M.G, THHALV10014179M.G, THHALV10017969M.G, THHALV10021182M.G
